EMBL GEMs Chryseobacterium angstadtii KM: Riboflavin metabolism
Organism: Chryseobacterium angstadtii KM
3 reactions and 4 genes.
The model file names no subsystems; reactions are grouped by the subsystem or pathway that their identifiers have in BiGG, VMH, KEGG or MetaCyc, so a group may be only a fragment of its pathway.

1. ACP1 FMN (ACP1_FMN), EC 3.1.3.2
   FMN + H2O -> Phosphate + Riboflavin  (cytosol)
   Genes: WP_048505207.1

2. GTP cyclohydrolase II (GTPCII)
   GTP + 3 H2O -> Formate + 2 H+ + Diphosphate + 2 5 Diamino 6 hydroxy 4 5 phosphoribosylamino pyrimidine  (cytosol)
   Genes: WP_048504687.1 or WP_048506053.1

3. Diaminohydroxyphosphoribosylaminopyrimidine deaminase (DHPPDA)
   H+ + H2O + 2 5 Diamino 6 hydroxy 4 5 phosphoribosylamino pyrimidine -> 5-Amino-6-(5'-phosphoribosylamino)uracil + Ammonium  (cytosol)
   Genes: WP_048508753.1